Organism: Rathayibacter tritici. Proteins placed by automatic annotation (unreviewed entries).

Sub-pathway: phenylpyruvate from prephenate
Step 1 of 1: prephenate dehydratase (EC 4.2.1.51). Genes: A6122_0533 (A0A161JNT0)
  prephenate + H(+) = 3-phenylpyruvate + CO2 + H2O [RHEA:21648]

Pathway: L-phenylalanine biosynthesis (amino-acid biosynthesis) in Rathayibacter tritici.
